# Cell cycle organisation > germline development

Organism: Setaria italica
Source: MapMan bin assignment (PLAZA 5.0)

Cell cycle organisation > germline development > male germ cell division (6):
Seita.3G174800, Seita.4G042900, Seita.5G084500, Seita.6G191900, Seita.6G211500, Seita.7G188300

Cell cycle organisation > germline development > gamete fusion (6):
Seita.2G049400, Seita.2G210700, Seita.4G099400, Seita.7G291400, Seita.8G045800, Seita.9G437900

Cell cycle organisation > germline development > embryogenesis (8):
- Seita.2G038900
- Seita.2G220700
- Seita.2G434700
- Seita.5G218300
- Seita.5G350700
- Seita.6G022400
- Seita.8G158300
- Seita.9G062500

Identifier: 13.7
Parent bin: Cell cycle organisation
Child terms with annotated genes: Cell cycle organisation > germline development > male germ cell division (6); Cell cycle organisation > germline development > gamete fusion (6); Cell cycle organisation > germline development > embryogenesis (8)
